NADH dehydrogenase in Kineothrix MB12-C1

Genome GCF_030863805.1 (Clostridia); 2 of 15 orthologous groups present.

- NuoI, Formate hydrogenlyase subunit 6/NADH:ubiquinone oxidoreductase 23 kD subunit (chain I) (COG1143; EC 7.1.1.2): RBB56_RS03330 (WP_306720985.1, 912 aa), RBB56_RS04650 (WP_306721231.1, 300 aa), RBB56_RS07705 (WP_306721800.1, 56 aa), RBB56_RS16520 (WP_306720057.1, 266 aa)
  a ubiquinone + NADH + 5 H(+)(in) = a ubiquinol + NAD(+) + 4 H(+)(out)
- NuoF, NADH:ubiquinone oxidoreductase, NADH-binding 51 kD subunit (chain F) (COG1894; EC 7.1.1.2): RBB56_RS04175 (WP_306721146.1, 616 aa)
  a ubiquinone + NADH + 5 H(+)(in) = a ubiquinol + NAD(+) + 4 H(+)(out)
Not found in this genome: NuoB (COG0377), NuoD (COG0649), NuoK (COG0713), NuoA (COG0838), NuoJ (COG0839), NuoC (COG0852), NuoH (COG1005), NuoN (COG1007), NuoM (COG1008), NuoL (COG1009), NuoG (COG1034), NuoE (COG1905), NDUFA12 (COG3761)
